# Betalain biosynthesis - Cetorhinus maximus (basking shark)
KEGG pathway cmam00965
Organism: Cetorhinus maximus (basking shark)
Derived from the reference map by orthology, which does not show that the pathway is active here.
Only part of this genome's gene assignments is listed here.
Class: Metabolism > Biosynthesis of other secondary metabolites

Betalains are water-soluble nitrogen-containing pigments that are present in plants belonging to the order Caryophyllales (such as cactus and amaranth families) and in higher fungi. They contain betalamic acid as the chromophore and are classified into two types: betacyanins and betaxanthins. Betacyanins contain a cyclo-DOPA residue and exhibit red/violet coloration, while betaxanthins contain different amino acids or amino side chains and exhibit a yellow/orange coloration. The condensation of betalamic acid with amino acids (including cyclo-DOPA or amines) in plants is a spontaneous reaction, not an enzyme-catalyzed reaction.

Reactions
* Dopamine => 3-Methoxytyramine. S-Adenosyl-L-methionine + Dopamine <=> S-Adenosyl-L-homocysteine + 3-Methoxytyramine (R04301, EC 2.1.1.6). Catalysed by catechol O-methyltransferase: LOC144674791 (144674791), LOC144677374 (144677374), tomt (144682389), LOC144685354 (144685354), LOC144687146 (144687146).
